One subsystem of Gemmobacter-aquarius (paromita98/RECONSTRUCTION-OF-GENOME-SCALE-METABOLIC-MODEL), a genome-scale metabolic model of Paragemmobacter aquarius: 17 reactions and 12 genes.

reaction | equation | compartment | EC | gene rule | PMID
(S)-malate:NAD+ oxidoreductase | NAD + L-Malate ⇌ H+ + NADH + Oxaloacetate | cytosol | 1.1.1.37 | NZ_CP028918_1_2715142_2716008 | -
L-Aspartate:2-oxoglutarate aminotransferase | 2-Oxoglutarate + L-Aspartate ⇌ L-Glutamate + Oxaloacetate | cytosol | 2.6.1.1 | NZ_CP028918_1_2445599_2446780 or NZ_CP028918_1_351560_352732 | -
L-Phenylalanine:2-oxoglutarate aminotransferase | 2-Oxoglutarate + L-Phenylalanine ⇌ L-Glutamate + Phenylpyruvate | cytosol | 2.6.1.1, 2.6.1.57, 2.6.1.27 | NZ_CP028918_1_2445599_2446780 or NZ_CP028918_1_351560_352732 | -
L-Tyrosine:2-oxoglutarate aminotransferase | 2-Oxoglutarate + L-Tyrosine ⇌ L-Glutamate + p-hydroxyphenylpyruvate | cytosol | 2.6.1.1 | NZ_CP028918_1_2445599_2446780 or NZ_CP028918_1_351560_352732 | -
L-Cysteine:2-oxoglutarate aminotransferase | 2-Oxoglutarate + L-Cysteine ⇌ L-Glutamate + Mercaptopyruvate | cytosol | 2.6.1.1 | NZ_CP028918_1_2445599_2446780 or NZ_CP028918_1_351560_352732 | -
L-Cysteate:2-oxoglutarate aminotransferase | 2-Oxoglutarate + L-Cysteate ⇌ L-Glutamate + 3-Sulfopyruvate | cytosol | 2.6.1.1 | NZ_CP028918_1_2445599_2446780 or NZ_CP028918_1_351560_352732 | -
3-Sulfino-L-alanine:2-oxoglutarate aminotransferase | 2-Oxoglutarate + 3-Sulfinoalanine ⇌ L-Glutamate + 3-Sulfinopyruvate | cytosol | 2.6.1.1 | NZ_CP028918_1_2445599_2446780 or NZ_CP028918_1_351560_352732 | -
L-erythro-4-Hydroxyglutamate:2-oxoglutarate aminotransferase | 2-Oxoglutarate + (2S,4R)-2-amino-4-hydroxypentanedioate ⇌ L-Glutamate + (2R)-2-hydroxy-4-oxopentanedioate | cytosol | 2.6.1.1 | NZ_CP028918_1_2445599_2446780 or NZ_CP028918_1_2468764_2468006 or NZ_CP028918_1_351560_352732 | -
(S)-malate hydro-lyase (fumarate-forming) | L-Malate ⇌ H2O + Fumarate | cytosol | 4.2.1.2 | NZ_CP028918_1_2397657_2399033 | -
fumarate reductase | Fumarate + Menaquinol 8 → Succinate + Menaquinone 8 | cytosol | 1.3.5.1 | NZ_CP028918_1_2706923_2706237 | -
Succinate:CoA ligase (ADP-forming) | ATP + CoA + Succinate ⇌ Phosphate + ADP + Succinyl-CoA | cytosol | 6.2.1.5 | (NZ_CP028918_1_2717133_2718323 or NZ_CP028918_1_3345120_3346265) and (NZ_CP028918_1_2719524_2720243 or NZ_CP028918_1_299156_299824 or NZ_CP028918_1_3346304_3347182) | -
fumarate reductase complex (i.e. FRD, involved in anaerobic respiration, repressed in aerobic respiration) | Succinate + Ubiquinone-8 → Fumarate + Ubiquinol-8 | cytosol | 1.3.5.1 | NZ_CP028918_1_2706923_2706237 or NZ_CP028918_1_2709538_2707760 | -
fumarate reductase | Fumarate + 2-Demethylmenaquinol 8 → Succinate + 2-Demethylmenaquinone 8 | cytosol | 1.3.5.1 | NZ_CP028918_1_2706923_2706237 | -
Succinic dehydrogenase | Succinate + Ubiquinone-6 → Fumarate + Ubiquinol-6 | cytosol | 1.3.5.1 | NZ_CP028918_1_2706923_2706237 or NZ_CP028918_1_2709538_2707760 | -
succinate dehydrogenase (menaquinol 7:0 proton) | Fumarate [cytosol] + mql7 [extracellular space] ⇌ Succinate [cytosol] + Menaquinone 7 [extracellular space] | several | 1.3.5.1 | NZ_CP028918_1_2706923_2706237 | -
succinate dehydrogenase (methylmenaquinol 7: 0proton) | Fumarate [cytosol] + methymenaquinol 7 [extracellular space] → Succinate [cytosol] + methylmenaquinone 7 [extracellular space] | several | 1.3.5.1 | NZ_CP028918_1_2706923_2706237 | -
Itaconate:CoA ligase (ADP-forming) | H+ + ATP + CoA + Itaconate ⇌ Phosphate + ADP + Itaconyl-CoA | cytosol | 6.2.1.5 | (NZ_CP028918_1_2717133_2718323 or NZ_CP028918_1_3345120_3346265) and (NZ_CP028918_1_2719524_2720243 or NZ_CP028918_1_299156_299824 or NZ_CP028918_1_3346304_3347182) | -

Subsystem: TCA cycle VIII (Chlamydia)